Organism: Magnolia biondii
Source: MapMan bin assignment (PLAZA 5.0)

Component (1):
MBI19_g43183_MAGBIO

Component (2):
MBI16_g18328_MAGBIO, MBI16_g18329_MAGBIO

Component (1):
MBI19_g07875_MAGBIO

MapMan bin: Chromatin organisation > DNA methylation > RNA-independent DNA methylation > ASI1-AIPP1-EDM2 chromatin silencing regulator complex
Identifier: 12.5.2.5
Parent bin: Chromatin organisation > DNA methylation > RNA-independent DNA methylation
Child terms with annotated genes: Chromatin organisation > DNA methylation > RNA-independent DNA methylation > ASI1-AIPP1-EDM2 chromatin silencing regulator complex > component ASI1/IBM2 (1); Chromatin organisation > DNA methylation > RNA-independent DNA methylation > ASI1-AIPP1-EDM2 chromatin silencing regulator complex > component AIPP1/EDM3 (2); Chromatin organisation > DNA methylation > RNA-independent DNA methylation > ASI1-AIPP1-EDM2 chromatin silencing regulator complex > component EDM2 (1)
